Organism: Aspergillus novofumigatus IBT 16806. Proteins placed by automatic annotation (unreviewed entries).

Sub-pathway: N-acetyl-alpha-D-glucosamine 1-phosphate from alpha-D-glucosamine 6-phosphate (route I)
Step 1 of 2: glucosamine-phosphate N-acetyltransferase (EC 2.3.1.4). Genes: P174DRAFT_511905 (A0A2I1C7K5), P174DRAFT_440686 (A0A2I1CEQ6)
  D-glucosamine 6-phosphate + acetyl-CoA = N-acetyl-D-glucosamine 6-phosphate + CoA + H(+) [RHEA:10292]
Step 2 of 2: phosphoacetylglucosamine mutase (EC 5.4.2.3). Genes: P174DRAFT_504360 (A0A2I1CAJ6)
  N-acetyl-alpha-D-glucosamine 1-phosphate = N-acetyl-D-glucosamine 6-phosphate [RHEA:23804]

Sub-pathway: alpha-D-glucosamine 6-phosphate from D-fructose 6-phosphate
Step 1 of 1: glutamine--fructose-6-phosphate transaminase (isomerizing) (EC 2.6.1.16). Genes: P174DRAFT_459254 (A0A2I1CDR1)
  D-fructose 6-phosphate + L-glutamine = D-glucosamine 6-phosphate + L-glutamate [RHEA:13237]

Not placed at a step:
Other members. Genes: P174DRAFT_435381 (A0A2I1BVD3)

Pathway: UDP-N-acetyl-alpha-D-glucosamine biosynthesis (nucleotide-sugar biosynthesis) in Aspergillus novofumigatus IBT 16806.
